EuGene.1100010071 targets
Micromonas sp, PlantRegMap

Method: promoter scan with the factor's binding motif, no further support

Genes with the motif in their promoter (111):
AZW_PierreAnnot_GatA, AZW_PierreAnnot_Olm6, estExt_fgenesh2_kg.C_Chr_040019, estExt_fgenesh2_kg.C_Chr_050019, estExt_fgenesh2_pg.C_Chr_030158, estExt_fgenesh2_pg.C_Chr_040202, estExt_fgenesh2_pg.C_Chr_080361, estExt_fgenesh2_pg.C_Chr_090074, estExt_fgenesh2_pm.C_Chr_110063, estExt_fgenesh2_pm.C_Chr_150034, estExt_Genewise2.C_Chr_010753, estExt_Genewise2Plus.C_Chr_010721, estExt_Genewise2Plus.C_Chr_010970, estExt_Genewise2Plus.C_Chr_040512, estExt_Genewise2Plus.C_Chr_110597, est_cluster_kg.Chr_03__47__3201958:1, est_cluster_kg.Chr_05__118__3199519:1, est_cluster_kg.Chr_05__1__3202266:1, est_cluster_kg.Chr_09__91__3199668:1, est_cluster_kg.Chr_13__20__3200227:1, est_orfs.Chr_01_1315_3202405:1, est_orfs.Chr_01_1631_3202548:2, est_orfs.Chr_01_1638_3201683:1, est_orfs.Chr_01_1674_3200483:2, est_orfs.Chr_01_1753_3203171:1,
est_orfs.Chr_06_4400_3199376:1, est_orfs.Chr_17_3113_3203292:2, est_orfs.Chr_17_3116_3201461:1, EuGene.0100010003, EuGene.0100010094, EuGene.0100010132, EuGene.0100010173, EuGene.0100010287, EuGene.0100010297, EuGene.0100010384, EuGene.0100010505, EuGene.0100010527, EuGene.0100010645, EuGene.0100010758, EuGene.0100010836, EuGene.0200010319, EuGene.0200010607, EuGene.0300010322, EuGene.0300010582, EuGene.0300010712, EuGene.0400010389, EuGene.0400010390, EuGene.0400010433, EuGene.0400010552, EuGene.0500010285,
EuGene.0600010641, EuGene.0600010704, EuGene.0600010705, EuGene.0700010303, EuGene.0700010304, EuGene.0700010305, EuGene.0700010378, EuGene.0700010420, EuGene.0700010451, EuGene.0700010645, EuGene.0700010654, EuGene.0800010235, EuGene.0800010278, EuGene.0800010533, EuGene.0800010534, EuGene.0800010568, EuGene.0900010470, EuGene.0900010488, EuGene.0900010489, EuGene.0900010595, EuGene.1000010099, EuGene.1000010196, EuGene.1100010546, EuGene.1200010139, EuGene.1200010140,
EuGene.1200010153, EuGene.1200010456, EuGene.1300010148, EuGene.1300010382, EuGene.1400010176, EuGene.1500010320, EuGene.1500010321, e_gw2.01.1029.1, e_gw2.02.422.1, e_gw2.03.199.1, e_gw2.03.785.1, e_gw2.09.470.1, e_gw2.12.431.1, e_gw2.12.548.1, e_gw2.12.592.1, e_gw2.16.125.1, fgenesh2_pg.C_Chr_01000088, fgenesh2_pg.C_Chr_03000091, fgenesh2_pg.C_Chr_03000104, fgenesh2_pg.C_Chr_04000353, fgenesh2_pg.C_Chr_05000190, fgenesh2_pg.C_Chr_05000482, fgenesh2_pg.C_Chr_05000483, fgenesh2_pg.C_Chr_07000184, fgenesh2_pg.C_Chr_07000259,
fgenesh2_pg.C_Chr_07000280, fgenesh2_pg.C_Chr_10000142, fgenesh2_pg.C_Chr_13000251, fgenesh2_pg.C_Chr_16000152, fgenesh2_pm.C_Chr_07000048, fgenesh2_pm.C_Chr_09000104, fgenesh2_pm.C_Chr_13000065, gw2.02.1092.1, gw2.03.106.1, gw2.06.759.1, MSI_EuGene.0100010272
